L-isoleucine biosynthesis in Ferrimonas sediminicola

Class: Amino-acid biosynthesis. Proteins placed by automatic annotation (unreviewed entries).

Sub-pathway: 2-oxobutanoate from L-threonine
Step 1 of 1: threonine ammonia-lyase (EC 4.3.1.19). Genes: ilvA (FCL40_00345, A0A4U1BI85)
  L-threonine = 2-oxobutanoate + NH4(+) [RHEA:22108]

Sub-pathway: L-isoleucine from 2-oxobutanoate
Step 1 of 4: acetolactate synthase (EC 2.2.1.6). Genes: FCL40_00325 (A0A4U1BIT6)
  2 pyruvate + H(+) = (2S)-2-acetolactate + CO2 [RHEA:25249]
Step 2 of 4: ketol-acid reductoisomerase (NADP(+)) (EC 1.1.1.86); ketol-acid reductoisomerase [NAD(P)(+)] (EC 1.1.1.383). Genes: ilvC (FCL40_00320, A0A4U1BJS7)
  (2R)-2,3-dihydroxy-3-methylbutanoate + NADP(+) = (2S)-2-acetolactate + NADPH + H(+) [RHEA:22068]
  (2R,3R)-2,3-dihydroxy-3-methylpentanoate + NADP(+) = (S)-2-ethyl-2-hydroxy-3-oxobutanoate + NADPH + H(+) [RHEA:13493]
Step 3 of 4: dihydroxy-acid dehydratase (EC 4.2.1.9). Genes: ilvD (FCL40_00340, A0A4U1BLQ1)
  (2R,3R)-2,3-dihydroxy-3-methylpentanoate = (S)-3-methyl-2-oxopentanoate + H2O [RHEA:27694]
  (2R)-2,3-dihydroxy-3-methylbutanoate = 3-methyl-2-oxobutanoate + H2O [RHEA:24809]
Step 4 of 4: branched-chain-amino-acid transaminase (EC 2.6.1.42). Genes: ilvE (FCL40_00335, A0A4U1BKB9)
  L-leucine + 2-oxoglutarate = 4-methyl-2-oxopentanoate + L-glutamate [RHEA:18321]
  L-valine + 2-oxoglutarate = 3-methyl-2-oxobutanoate + L-glutamate [RHEA:24813]
  L-isoleucine + 2-oxoglutarate = (S)-3-methyl-2-oxopentanoate + L-glutamate [RHEA:24801]
